Inositol phosphate metabolism - Mycolicibacterium anyangense
KEGG pathway many00562
Organism: Mycolicibacterium anyangense (Prokaryotes > Bacteria > Actinomycetota > Mycolicibacterium)
Projected from a reference pathway through KEGG orthologs, so not all of it need apply to this organism.
Class: Metabolism > Carbohydrate metabolism

Reactions:
- 1D-myo-Inositol 3-phosphate => myo-Inositol. 1D-myo-Inositol 3-phosphate + H2O <=> myo-Inositol + Orthophosphate (R01187, EC 3.1.3.25). Catalysed by myo-inositol-1(or 4)-monophosphatase: suhB (MANY_07250), MANY_09950, impA (MANY_11670).
- 1-Phosphatidyl-D-myo-inositol => Inositol 1-phosphate. 1-Phosphatidyl-D-myo-inositol + H2O <=> Inositol 1-phosphate + 1,2-Diacyl-sn-glycerol (R03332, EC 3.1.4.3). Catalysed by phospholipase C: plcC (MANY_21200).
- Inositol 1-phosphate => myo-Inositol. Inositol 1-phosphate + H2O <=> myo-Inositol + Orthophosphate (R01185, EC 3.1.3.25). Catalysed by myo-inositol-1(or 4)-monophosphatase: suhB, MANY_09950, impA.
- 1D-myo-Inositol 3-phosphate => 1-Phosphatidyl-1D-myo-inositol 3-phosphate. 1D-myo-Inositol 3-phosphate + CDP-diacylglycerol <=> 1-Phosphatidyl-1D-myo-inositol 3-phosphate + CMP (R13328, EC 2.7.8.-). Catalysed by phosphatidylinositol phosphate synthase: MANY_07930.
- myo-Inositol 4-phosphate => myo-Inositol. myo-Inositol 4-phosphate + H2O <=> myo-Inositol + Orthophosphate (R01186, EC 3.1.3.25). Catalysed by myo-inositol-1(or 4)-monophosphatase: suhB, MANY_09950, impA.
- Phytic acid => Inositol 1,2,3,5,6-pentakisphosphate. Phytic acid + H2O <=> Inositol 1,2,3,5,6-pentakisphosphate + Orthophosphate (R03372, EC 3.1.3.26). Catalysed by 4-phytase / acid phosphatase: appA (MANY_34820).
- D-Glucose 6-phosphate <=> 1D-myo-Inositol 3-phosphate (R07324, EC 5.5.1.4). Catalysed by myo-inositol-1-phosphate synthase: MANY_38920.
